A KEGG organism pathway
Organism: Streptomyces nodosus (Prokaryotes > Bacteria > Actinomycetota > Streptomyces)
Projected from a reference pathway through KEGG orthologs, so not all of it need apply to this organism.

Reaction sequence 1:
Step 1: 5-Phospho-alpha-D-ribose 1-diphosphate <=> 1-(5-Phospho-D-ribosyl)-ATP. 1-(5-Phospho-D-ribosyl)-ATP + Diphosphate <=> ATP + 5-Phospho-alpha-D-ribose 1-diphosphate (R01071, EC 2.4.2.17). Catalysed by ATP phosphoribosyltransferase: CP978_06765.
Step 2: 1-(5-Phospho-D-ribosyl)-ATP => Phosphoribosyl-AMP. 1-(5-Phospho-D-ribosyl)-ATP + H2O <=> Phosphoribosyl-AMP + Diphosphate (R04035, EC 3.6.1.31). Catalysed by phosphoribosyl-ATP pyrophosphohydrolase: CP978_06770.
Step 3: Phosphoribosyl-AMP => 5-(5-Phospho-D-ribosylaminoformimino)-1-(5-phosphoribosyl)-imidazole-4-carboxamide. Phosphoribosyl-AMP + H2O <=> 5-(5-Phospho-D-ribosylaminoformimino)-1-(5-phosphoribosyl)-imidazole-4-carboxamide (R04037, EC 3.5.4.19). Catalysed by phosphoribosyl-AMP cyclohydrolase: hisI (CP978_09865).
Step 4: 5-(5-Phospho-D-ribosylaminoformimino)-1-(5-phosphoribosyl)-imidazole-4-carboxamide <=> N-(5'-Phospho-D-1'-ribulosylformimino)-5-amino-1-(5''-phospho-D-ribosyl)-4-imidazolecarboxamide (R04640, EC 5.3.1.16). Catalysed by phosphoribosyl isomerase A: priA (CP978_09895).
Step 5: N-(5'-Phospho-D-1'-ribulosylformimino)-5-amino-1-(5''-phospho-D-ribosyl)-4-imidazolecarboxamide => D-erythro-1-(Imidazol-4-yl)glycerol 3-phosphate. N-(5'-Phospho-D-1'-ribulosylformimino)-5-amino-1-(5''-phospho-D-ribosyl)-4-imidazolecarboxamide + L-Glutamine <=> D-erythro-1-(Imidazol-4-yl)glycerol 3-phosphate + 1-(5'-Phosphoribosyl)-5-amino-4-imidazolecarboxamide + L-Glutamate (R04558, EC 4.3.2.10). Catalysed by imidazole glycerol-phosphate synthase subunit HisF: hisF (CP978_09885); imidazole glycerol-phosphate synthase subunit HisH: hisH (CP978_09900).
Step 6: D-erythro-1-(Imidazol-4-yl)glycerol 3-phosphate => 3-(Imidazol-4-yl)-2-oxopropyl phosphate. D-erythro-1-(Imidazol-4-yl)glycerol 3-phosphate <=> 3-(Imidazol-4-yl)-2-oxopropyl phosphate + H2O (R03457, EC 4.2.1.19). Catalysed by imidazoleglycerol-phosphate dehydratase: hisB (CP978_09905).
Step 7: 3-(Imidazol-4-yl)-2-oxopropyl phosphate <=> L-Histidinol phosphate. L-Histidinol phosphate + 2-Oxoglutarate <=> 3-(Imidazol-4-yl)-2-oxopropyl phosphate + L-Glutamate (R03243, EC 2.6.1.9). Catalysed by histidinol-phosphate aminotransferase: CP978_08890, CP978_09910, hisC (CP978_17170).
Step 8: L-Histidinol phosphate => L-Histidinol. L-Histidinol phosphate + H2O <=> L-Histidinol + Orthophosphate (R03013, EC 3.1.3.15). Catalysed by histidinol-phosphatase: hisN (CP978_22405).
Step 9: L-Histidinol => L-Histidinal. L-Histidinol + NAD+ <=> L-Histidinal + NADH + H+ (R03012, EC 1.1.1.23). Catalysed by histidinol dehydrogenase: hisD (CP978_09915).
Step 10: L-Histidinal => L-Histidine. L-Histidinal + H2O + NAD+ <=> L-Histidine + NADH + H+ (R01163, EC 1.1.1.23). Catalysed by histidinol dehydrogenase: hisD.

Reaction sequence 2 (genes listed for only part of it):
Step 1: L-Histidine => Urocanate. L-Histidine <=> Urocanate + Ammonia (R01168, EC 4.3.1.3). Catalysed by histidine ammonia-lyase: hutH (CP978_21245), CP978_26270.
Step 2: Urocanate => 4-Imidazolone-5-propanoate. 4-Imidazolone-5-propanoate <=> Urocanate + H2O (R02914, EC 4.2.1.49). Catalysed by urocanate hydratase: CP978_14260.
Step 3: 4-Imidazolone-5-propanoate => N-Formimino-L-glutamate. 4-Imidazolone-5-propanoate + H2O <=> N-Formimino-L-glutamate (R02288, EC 3.5.2.7). Catalysed by imidazolonepropionase: CP978_14245.
Step 4: N-Formimino-L-glutamate => N-Formyl-L-glutamate. Reaction R02286. No gene is listed for this step.
Step 5: N-Formyl-L-glutamate => L-Glutamate. Reaction R00525. No gene is listed for this step.

Reaction sequence 3 (genes listed for only part of it):
Step 1: L-Glutamate + L-Cysteine => gamma-L-Glutamyl-L-cysteine. ATP + L-Glutamate + L-Cysteine <=> ADP + Orthophosphate + gamma-L-Glutamyl-L-cysteine (R00894, EC 6.3.2.2). Catalysed by glutamate---cysteine ligase: egtA (CP978_05150).
Step 2: New starting compound: L-Histidine => Hercynine. L-Histidine + 3 S-Adenosyl-L-methionine + H+ <=> Hercynine + 3 S-Adenosyl-L-homocysteine (R01169, EC 2.1.1.44). Catalysed by L-histidine Nalpha-methyltransferase: egtD (CP978_05165).
Step 3: gamma-L-Glutamyl-L-cysteine + Hercynine => gamma-L-Glutamyl-S-(hercyn-2-yl)-L-cysteine S-oxide. Hercynine + gamma-L-Glutamyl-L-cysteine + Oxygen <=> gamma-L-Glutamyl-S-(hercyn-2-yl)-L-cysteine S-oxide + H2O (R11013, EC 1.14.99.50). Catalysed by gamma-glutamyl hercynylcysteine S-oxide synthase: egtB (CP978_05155).
Step 4: gamma-L-Glutamyl-S-(hercyn-2-yl)-L-cysteine S-oxide => S-(Hercyn-2-yl)-L-cysteine S-oxide. gamma-L-Glutamyl-S-(hercyn-2-yl)-L-cysteine S-oxide + H2O <=> S-(Hercyn-2-yl)-L-cysteine S-oxide + L-Glutamate (R11021, EC 3.5.1.118). Catalysed by gamma-glutamyl hercynylcysteine S-oxide hydrolase: egtC (CP978_05160).
Step 5: S-(Hercyn-2-yl)-L-cysteine S-oxide => Ergothioneine. Reaction R11023. No gene is listed for this step.

Further reactions:
- Imidazole-4-acetaldehyde => Imidazole-4-acetate. Imidazole-4-acetaldehyde + NAD+ + H2O <=> Imidazole-4-acetate + NADH + H+ (R04065, EC 1.2.1.3). Catalysed by aldehyde dehydrogenase (NAD+): CP978_08130, CP978_18835, CP978_21090.

Compounds on the reference map, across all species:
L-Glutamate; 2-Oxoglutarate; L-Aspartate; 5-Phospho-alpha-D-ribose 1-diphosphate; L-Histidine; Carnosine; Histamine; N-Formimino-L-glutamate; Urocanate; L-Histidinol; N-Formyl-L-aspartate; N-Formyl-L-glutamate; L-Histidinol phosphate; N(pi)-Methyl-L-histidine; beta-Alanyl-N(pi)-methyl-L-histidine; 3-(Imidazol-4-yl)-2-oxopropyl phosphate; L-Histidinal; 1-(5-Phospho-D-ribosyl)-ATP; Phosphoribosyl-AMP; Imidazole-4-acetate; Imidazol-5-yl-pyruvate; N-Formimino-L-aspartate; 4-Imidazolone-5-propanoate; 1-(5-Phosphoribosyl)imidazole-4-acetate; D-erythro-1-(Imidazol-4-yl)glycerol 3-phosphate; 1-(5'-Phosphoribosyl)-5-amino-4-imidazolecarboxamide; 5-(5-Phospho-D-ribosylaminoformimino)-1-(5-phosphoribosyl)-imidazole-4-carboxamide; N-(5'-Phospho-D-1'-ribulosylformimino)-5-amino-1-(5''-phospho-D-ribosyl)-4-imidazolecarboxamide; N-Methylhistamine; Imidazole-4-acetaldehyde; (1-Ribosylimidazole)-4-acetate; 4-Imidazolone-5-acetate; 4-(beta-Acetylaminoethyl)imidazole; Hydantoin-5-propionate; Imidazole lactate; Ergothioneine; Thiourocanic acid; 4-Oxoglutaramate; Hercynine; Methylimidazole acetaldehyde; Methylimidazoleacetic acid; N-Carbamyl-L-glutamate; Isoglutamine; Formylisoglutamine; Dihydrourocanate; S-(Hercyn-2-yl)-L-cysteine S-oxide; gamma-L-Glutamyl-S-(hercyn-2-yl)-L-cysteine S-oxide

The pathway described above: Histidine metabolism - Streptomyces nodosus
KEGG pathway snq00340
Class: Metabolism > Amino acid metabolism

Modules complete in this genome:
- Histidine biosynthesis, PRPP => histidine (M00026)

Related pathways:
- Pentose phosphate pathway; Purine metabolism; Alanine, aspartate and glutamate metabolism
